# beta-Lactam resistance - Thermoclostridium stercorarium subsp. stercorarium DSM 8532
KEGG pathway csd01501
Organism: Thermoclostridium stercorarium subsp. stercorarium DSM 8532 (Prokaryotes > Bacteria > Clostridia > Thermoclostridium)
Projected from a reference pathway through KEGG orthologs, so not all of it need apply to this organism.
Class: Human Diseases > Drug resistance: antimicrobial

## Interactions and regulation (reference wiring, genes placed by orthology)
- Key: -> activation, -| inhibition, => induced expression, =| repressed expression, --- binding, -+- dissociation, ..> indirect effect, -/- lost interaction, ... state change.
- Clst_0497 [penP] -| beta-Lactam antibiotics
- beta-Lactam antibiotics -| Clst_2016 [mrcA]; ftsI1/ftsI2
- beta-Lactam antibiotics -> Clst_0050 [oppA] group (Clst_0050 [oppA], Clst_2409 [oppA], Clst_0051 [oppB], Clst_2413 [oppB], Clst_0052 [oppC], Clst_2412 [oppC], Clst_0053 [oppD], Clst_2411 [oppD], Clst_0054 [oppF], Clst_2410 [oppF]) (indirect effect)
- beta-Lactam antibiotics -> Clst_0197 [blaR1]
- Clst_0197 [blaR1] -| Clst_0198 [blaI]
- Clst_0198 [blaI] =| Clst_0497 [penP]
- Clst_0050 [oppA] group -> Clst_1301 [nagZ] (indirect effect)
- Clst_1301 [nagZ] -| Clst_0198 [blaI] (indirect effect)

## Genes
- Clst_1301: beta-glucosidase [K01207; EC 3.2.1.52]
- Clst_0050: ABC transporter periplasmic subunit [K15580]
- Clst_2409: ABC transporter periplasmic subunit [K15580]
- Clst_0051: ABC transporter permease subunit [K15581]
- Clst_2413: ABC transporter permease subunit [K15581]
- Clst_0052: ABC transporter permease subunit [K15582]
- Clst_2412: ABC transporter permease subunit [K15582]
- Clst_0053: ABC transporter ATPase subunit [K15583]
- Clst_2411: ABC transporter ATPase subunit [K15583]
- Clst_0054: ABC transporter ATPase subunit [K10823]
- Clst_2410: ABC transporter ATPase subunit [K10823]
- Clst_0197: antirepressor membrane subunit [K02172]
- Clst_0198: transcriptional regulator [K02171]
- Clst_0497: beta-lactamase [K17836; EC 3.5.2.6]
- Clst_2016: murein polymerase [K05366; EC 2.4.99.28, 3.4.16.4]
- ftsI1 (Clst_0316): FtsI [K05515; EC 3.4.16.4]
- ftsI2 (Clst_1045): FtsI [K05515; EC 3.4.16.4]

## Modules complete in this genome
- beta-Lactam resistance, Bla system (M00627)
